Organism: Lentisphaera araneosa HTCC2155. Proteins placed by automatic annotation (unreviewed entries).

Member: UDP-glucose 4-epimerase (EC 5.1.3.2). Genes: LNTAR_03784 (A6DTN8)
  UDP-alpha-D-glucose = UDP-alpha-D-galactose [RHEA:22168]

Pathway: galactose metabolism (carbohydrate metabolism) in Lentisphaera araneosa HTCC2155.
